L-serine biosynthesis in Caballeronia humi

Class: Amino-acid biosynthesis. Proteins placed by automatic annotation (unreviewed entries).

Sub-pathway: L-serine from 3-phospho-D-glycerate
Step 2 of 3: phosphoserine transaminase (EC 2.6.1.52). Genes: serC (AWB65_02805, A0A158H1C3)
  O-phospho-L-serine + 2-oxoglutarate = 3-phosphooxypyruvate + L-glutamate [RHEA:14329]
  4-(phosphooxy)-L-threonine + 2-oxoglutarate = (R)-3-hydroxy-2-oxo-4-phosphooxybutanoate + L-glutamate [RHEA:16573]
Step 3 of 3: phosphoserine phosphatase (EC 3.1.3.3). Genes: AWB65_03945 (A0A158HYQ5)
  O-phospho-L-serine + H2O = L-serine + phosphate [RHEA:21208]
  O-phospho-D-serine + H2O = D-serine + phosphate [RHEA:24873]
